One subsystem of AGORA 1.03 Veillonella ratti ACS-216-V-Col6b, a genome-scale metabolic model of Veillonella ratti ACS-216-V-Col6b: 5 reactions and 8 genes.

1. 2-dehydro-3-deoxy-6-phosphogalactonate aldolase, EC 4.1.2.21, 4.1.2.55
   2-Dehydro-3-deoxy-D-galactonate 6-phosphate <=> Glyceraldehyde 3-phosphate + pyruvate  (cytosol)
   Genes: g.28045.CDS.1905

2. Galactokinase
   ATP + D-Galactose => ADP + (2R,3R,4S,5R,6R)-3,4,5-trihydroxy-6-(hydroxymethyl)oxan-2-yl phosphate + H+  (cytosol)
   Genes: g.28045.CDS.1021

3. Galactose-1-Phosphate Uridylyltransferase, EC 2.7.7.10, 2.7.7.64
   (2R,3R,4S,5R,6R)-3,4,5-trihydroxy-6-(hydroxymethyl)oxan-2-yl phosphate + H+ + UTP <=> Diphosphate + UDP-D-galactose(2-)  (cytosol)
   Genes: g.28045.CDS.1822 or g.28045.CDS.1702

4. UDPglucose 4-Epimerase, EC 5.1.3.2
   UDPglucose <=> UDP-D-galactose(2-)  (cytosol)
   Genes: g.28045.CDS.437 or g.28045.CDS.900

5. UTP-Glucose-1-Phosphate Uridylyltransferase
   D-Glucose 1-phosphate + H+ + UTP <=> Diphosphate + UDPglucose  (cytosol)
   Genes: g.28045.CDS.541 or g.28045.CDS.404

Genes: g.28045.CDS.1905, g.28045.CDS.1021, g.28045.CDS.1822, g.28045.CDS.1702, g.28045.CDS.541, g.28045.CDS.404, g.28045.CDS.437, g.28045.CDS.900

Subsystem: Galactose metabolism